Galactose metabolism in Alkalilimnicola ehrlichii

Class: Carbohydrate metabolism. Proteins placed by automatic annotation (unreviewed entries).

Member: UDP-glucose 4-epimerase (EC 5.1.3.2). Genes: CAL65_20400 (A0A3E0WH57)
  UDP-alpha-D-glucose = UDP-alpha-D-galactose [RHEA:22168]
